Organism: Homo sapiens
Evidence: text mining, prediction, high-throughput screens or automatic expansion of pathway diagrams; not curated as such by hand

Text-mined or predicted regulation:
ATF3 (Cyclic AMP-dependent transcription factor ATF-3) induces transcription of [this gene product] [GEREDB; PMID 19582787]
CXXC1 (CXXC-type zinc finger protein 1) induces transcription of [this gene product] [ExTRI; PMID 10757815]
NR2C2 (Nuclear receptor subfamily 2 group C member 2) represses transcription of [this gene product] [GEREDB; PMID 15199144]
PITX2 (Pituitary homeobox 2) induces transcription of [this gene product] [ExTRI; PMID 24002705]
SIX1 (Homeobox protein SIX1) induces transcription of [this gene product] [GEREDB; PMID 15123840]
TFCP2 (Alpha-globin transcription factor CP2) induces transcription of [this gene product] [ExTRI; PMID 10757815]
XBP1 (X-box-binding protein 1) induces transcription of [this gene product] [ExTRI; PMID 20013084]
Transcription factors without a cited paper, each regulates transcription of [this gene product]: ATF2, CREB1 [RegNetwork, TRED, DoRothEA confidence D]; CTCF, FOXA1, GATA2, RUNX1, STAT1, TFAP2C [PAZAR, DoRothEA confidence D]; DUX4, PCGF2 [ReMap, DoRothEA confidence D]

Target: CCNA1
Identifier: P78396
Protein name: Cyclin-A1